One subsystem of EMBL GEMs Oribacterium parvum ACB1, a genome-scale metabolic model of Oribacterium parvum ACB1: 55 reactions and 1 gene.
The model file names no subsystems; reactions are grouped by the subsystem or pathway that their identifiers have in BiGG, VMH, KEGG or MetaCyc, so a group may be only a fragment of its pathway.

1. (R)-Propane-1,2-diol transport via diffusion (extracellular to periplasm)
   (R)-Propane-1,2-diol [extracellular space] <=> (R)-Propane-1,2-diol [periplasm]

2. 2,3-diaminopropionate transport via diffusion
   2,3-diaminopropionate [extracellular space] <=> 2,3-diaminopropionate [periplasm]

3. 4-hydroxy-benzyl alcohol transport via diffusion (extracellular to periplasm)
   4-Hydroxy-benzyl alcohol [extracellular space] <=> 4-Hydroxy-benzyl alcohol [periplasm]
   Genes: HMPREF9625_RS05980 [WP_009534811_1]

4. 5-Dehydro-D-gluconate transport via diffusion (extracellular to periplasm)
   5-Dehydro-D-gluconate [extracellular space] <=> 5-Dehydro-D-gluconate [periplasm]

5. Acetate transport via diffusion (extracellular to periplasm)
   Acetate [extracellular space] <=> Acetate [periplasm]
   Genes: HMPREF9625_RS05980 [WP_009534811_1]

6. Adenine transport via diffusion (extracellular to periplasm)
   Adenine [extracellular space] <=> Adenine [periplasm]

7. L-alanine transport via diffusion (extracellular to periplasm)
   L-Alanine [extracellular space] <=> L-Alanine [periplasm]

8. L-arginine transport via diffusion (extracellular to periplasm)
   L-Arginine [extracellular space] <=> L-Arginine [periplasm]

9. Butyrate transport via diffusion (extracellular to periplasm)
   Butyrate (n-C4:0) [extracellular space] <=> Butyrate (n-C4:0) [periplasm]
   Genes: HMPREF9625_RS05980 [WP_009534811_1]

10. Calcium (Ca+2) transport via diffusion (extracellular to periplasm), EC 3.6.3.8
   Calcium [extracellular space] <=> Calcium [periplasm]
   Genes: HMPREF9625_RS05980 [WP_009534811_1]

11. Cadmium (Cd+2) transport via diffusion (extracellular to periplasm)
   Cadmium [extracellular space] <=> Cadmium [periplasm]
   Genes: HMPREF9625_RS05980 [WP_009534811_1]

12. Chloride (Cl-1) transport via diffusion (extracellular to periplasm)
   Chloride [extracellular space] <=> Chloride [periplasm]
   Genes: HMPREF9625_RS05980 [WP_009534811_1]

13. CO2 transport via diffusion (extracellular to periplasm)
   CO2 [extracellular space] <=> CO2 [periplasm]
   Genes: HMPREF9625_RS05980 [WP_009534811_1]

14. Cobalt (Co+2) transport via diffusion (extracellular to periplasm)
   Co2+ [extracellular space] <=> Co2+ [periplasm]
   Genes: HMPREF9625_RS05980 [WP_009534811_1]

15. Copper (Cu+2) transport via diffusion (extracellular to periplasm)
   Cu2+ [extracellular space] <=> Cu2+ [periplasm]
   Genes: HMPREF9625_RS05980 [WP_009534811_1]

16. Cyanide transport via diffusion (extracellular to periplasm)
   Hydrogen cyanide [extracellular space] <=> Hydrogen cyanide [periplasm]

17. Ethanol transport via diffusion (extracellular to periplasm)
   Ethanol [extracellular space] <=> Ethanol [periplasm]
   Genes: HMPREF9625_RS05980 [WP_009534811_1]

18. Iron (II) transport via diffusion (extracellular to periplasm)
   Fe2+ [extracellular space] <=> Fe2+ [periplasm]
   Genes: HMPREF9625_RS05980 [WP_009534811_1]

19. Iron (III) transport via diffusion (extracellular to periplasm)
   Fe3+ [extracellular space] <=> Fe3+ [periplasm]
   Genes: HMPREF9625_RS05980 [WP_009534811_1]

20. Formate transport via diffusion (extracellular to periplasm)
   Formate [extracellular space] <=> Formate [periplasm]
   Genes: HMPREF9625_RS05980 [WP_009534811_1]

21. Glycero-3-phosphoethanolamine transport via diffusion (extracellular to periplasm)
   Sn-Glycero-3-phosphoethanolamine [extracellular space] <=> Sn-Glycero-3-phosphoethanolamine [periplasm]

22. D-galactose transport via diffusion (extracellular to periplasm)
   D-Galactose [extracellular space] <=> D-Galactose [periplasm]

23. D-gluconate transport via diffusion (extracellular to periplasm)
   D-Gluconate [extracellular space] <=> D-Gluconate [periplasm]

24. Glucose transport via diffusion (extracellular to periplasm)
   D-Glucose [extracellular space] <=> D-Glucose [periplasm]

25. D-glucuronat transport via diffusion (extracellular to periplasm)
   D-Glucuronate [extracellular space] <=> D-Glucuronate [periplasm]
   Genes: HMPREF9625_RS05980 [WP_009534811_1]

26. Glycerol transport via diffusion (extracellular to periplasm)
   Glycerol [extracellular space] <=> Glycerol [periplasm]
   Genes: HMPREF9625_RS05980 [WP_009534811_1]

27. Glycine transport via diffusion (extracellular to periplasm)
   Glycine [extracellular space] <=> Glycine [periplasm]

28. H2O transport via diffusion (extracellular to periplasm)
   H2O [extracellular space] <=> H2O [periplasm]
   Genes: HMPREF9625_RS05980 [WP_009534811_1] (can also be spontaneous)

29. H2s transport via diffusion (extracellular to periplasm)
   Hydrogen sulfide [extracellular space] <=> Hydrogen sulfide [periplasm]

30. Hydrogen transport via diffusion (extracellular to periplasm)
   H2 [extracellular space] <=> H2 [periplasm]
   Genes: HMPREF9625_RS05980 [WP_009534811_1]

31. Proton transport via diffusion (extracellular to periplasm)
   H+ [extracellular space] <=> H+ [periplasm]
   Genes: HMPREF9625_RS05980 [WP_009534811_1]

32. Hypoxanthine transport via diffusion (extracellular to periplasm)
   Hypoxanthine [extracellular space] <=> Hypoxanthine [periplasm]
   Genes: HMPREF9625_RS05980 [WP_009534811_1]

33. L-idonate transport via diffusion (extracellular to periplasm)
   L-Idonate [extracellular space] <=> L-Idonate [periplasm]

34. L-isoleucine transport via diffusion (extracellular to periplasm)
   L-Isoleucine [extracellular space] <=> L-Isoleucine [periplasm]
   Genes: HMPREF9625_RS05980 [WP_009534811_1]

35. L-leucine transport via diffusion (extracellular to periplasm)
   L-Leucine [extracellular space] <=> L-Leucine [periplasm]
   Genes: HMPREF9625_RS05980 [WP_009534811_1]

36. Methanol transport via diffusion (extracellular to periplasm)
   Methanol [extracellular space] <=> Methanol [periplasm]
   Genes: HMPREF9625_RS05980 [WP_009534811_1]

37. Magnesium (Mg+2) transport via diffusion (extracellular to periplasm)
   Magnesium [extracellular space] <=> Magnesium [periplasm]
   Genes: HMPREF9625_RS05980 [WP_009534811_1]

38. Manganese (Mn+2) transport via diffusion (extracellular to periplasm)
   Mn2+ [extracellular space] <=> Mn2+ [periplasm]
   Genes: HMPREF9625_RS05980 [WP_009534811_1]

39. Sodium transport via diffusion (extracellular to periplasm)
   Sodium [extracellular space] <=> Sodium [periplasm]
   Genes: HMPREF9625_RS05980 [WP_009534811_1]

40. Ammonia transport via diffusion (extracellular to periplasm)
   Ammonium [extracellular space] <=> Ammonium [periplasm]
   Genes: HMPREF9625_RS05980 [WP_009534811_1] (can also be spontaneous)

41. Nickel transport via diffusion (extracellular to periplasm)
   Nickel [extracellular space] <=> Nickel [periplasm]
   Genes: HMPREF9625_RS05980 [WP_009534811_1]

42. Nitrite transport via diffusion (extracellular to periplasm)
   Nitrite [extracellular space] <=> Nitrite [periplasm]
   Genes: HMPREF9625_RS05980 [WP_009534811_1]

43. Nitrate transport via diffusion (extracellular to periplasm)
   Nitrate [extracellular space] <=> Nitrate [periplasm]
   Genes: HMPREF9625_RS05980 [WP_009534811_1]

44. Phosphate transport via diffusion (extracellular to periplasm)
   Phosphate [extracellular space] <=> Phosphate [periplasm]
   Genes: HMPREF9625_RS05980 [WP_009534811_1]

45. Propionate transport via diffusion
   Propionate (n-C3:0) [extracellular space] <=> Propionate (n-C3:0) [periplasm]
   Genes: HMPREF9625_RS05980 [WP_009534811_1]

46. Pyruvate transport via diffusion (extracellular to periplasm)
   Pyruvate [extracellular space] <=> Pyruvate [periplasm]
   Genes: HMPREF9625_RS05980 [WP_009534811_1]

47. Quinate transport via diffusion (extracellular to periplasm)
   Quinate [extracellular space] <=> Quinate [periplasm]

48. Ribose transport via diffusion (extracellular to periplasm)
   D-Ribose [extracellular space] <=> D-Ribose [periplasm]

49. Sulfite transport via diffusion (extracellular to periplasm)
   Sulfite [extracellular space] <=> Sulfite [periplasm]
   Genes: HMPREF9625_RS05980 [WP_009534811_1]

50. Sulfate transport via diffusion (extracellular to periplasm)
   Sulfate [extracellular space] <=> Sulfate [periplasm]
   Genes: HMPREF9625_RS05980 [WP_009534811_1]

51. Thiocyanate transport via diffusion (extracellular to periplasm)
   Thiocyanate [extracellular space] <=> Thiocyanate [periplasm]

52. Thiosulfate transport via diffusion (extracellular to periplasm)
   Thiosulfate [extracellular space] <=> Thiosulfate [periplasm]
   Genes: HMPREF9625_RS05980 [WP_009534811_1]

53. L-valine transport via diffusion (extracellular to periplasm)
   L-Valine [extracellular space] <=> L-Valine [periplasm]
   Genes: HMPREF9625_RS05980 [WP_009534811_1]

54. L-xylulose transport via diffusion (extracellular to periplasm)
   L-Xylulose [extracellular space] <=> L-Xylulose [periplasm]

55. Zinc (Zn+2) transport via diffusion (extracellular to periplasm)
   Zinc [extracellular space] <=> Zinc [periplasm]
   Genes: HMPREF9625_RS05980 [WP_009534811_1]

Subsystem: Transport, Outer Membrane Porin